Organism: Macaca mulatta

Receptors in cell-cell communication lists:
PLXNA1: listed by ConnectomeDB2025; inferred from the human pair; PMID 25485759, 39386533
ROBO1: listed by ConnectomeDB2025; inferred from the human pair; PMID 19741192, 29504949
ROBO2: listed by ConnectomeDB2025; inferred from the human pair; PMID 29504949
ROBO3: listed by ConnectomeDB2025; inferred from the human pair; PMID 29504949
ROBO4: listed by ConnectomeDB2025; inferred from the human pair; PMID 19741192

Ligand: SLIT3